A KEGG organism pathway
Organism: Deinococcus aetherius (Prokaryotes > Bacteria > Deinococcota > Deinococcus)
Projected from a reference pathway through KEGG orthologs, so not all of it need apply to this organism.
Only part of this genome's gene assignments is listed here.

## Reaction sequence 1
(1) D-Fructose 6-phosphate => D-Glucosamine 6-phosphate. L-Glutamine + D-Fructose 6-phosphate <=> L-Glutamate + D-Glucosamine 6-phosphate (R00768, EC 2.6.1.16). Catalysed by glutamine---fructose-6-phosphate transaminase (isomerizing): glmS (DAETH_31850), DAETH_34170.
(2) D-Glucosamine 6-phosphate <=> alpha-D-Glucosamine 1-phosphate. alpha-D-Glucosamine 1-phosphate <=> D-Glucosamine 6-phosphate (R02060, EC 5.4.2.10). Catalysed by phosphoglucosamine mutase: glmM (DAETH_09540).
(3) alpha-D-Glucosamine 1-phosphate => N-Acetyl-alpha-D-glucosamine 1-phosphate. Acetyl-CoA + alpha-D-Glucosamine 1-phosphate <=> CoA + N-Acetyl-alpha-D-glucosamine 1-phosphate (R05332, EC 2.3.1.157). Catalysed by bifunctional UDP-N-acetylglucosamine pyrophosphorylase / glucosamine-1-phosphate N-acetyltransferase: glmU (DAETH_24010).
(4) N-Acetyl-alpha-D-glucosamine 1-phosphate => UDP-N-acetyl-alpha-D-glucosamine. UTP + N-Acetyl-alpha-D-glucosamine 1-phosphate <=> Diphosphate + UDP-N-acetyl-alpha-D-glucosamine (R00416, EC 2.7.7.23). Catalysed by bifunctional UDP-N-acetylglucosamine pyrophosphorylase / glucosamine-1-phosphate N-acetyltransferase: glmU.
(5) UDP-N-acetyl-alpha-D-glucosamine => UDP-N-acetyl-3-(1-carboxyvinyl)-D-glucosamine. Phosphoenolpyruvate + UDP-N-acetyl-alpha-D-glucosamine <=> UDP-N-acetyl-3-(1-carboxyvinyl)-D-glucosamine + Orthophosphate (R00660, EC 2.5.1.7). Catalysed by UDP-N-acetylglucosamine 1-carboxyvinyltransferase: murA (DAETH_12090).
(6) UDP-N-acetyl-3-(1-carboxyvinyl)-D-glucosamine => UDP-N-acetylmuramate. UDP-N-acetylmuramate + NAD+ <=> UDP-N-acetyl-3-(1-carboxyvinyl)-D-glucosamine + NADH + H+ (R03191, EC 1.3.1.98). Catalysed by UDP-N-acetylmuramate dehydrogenase: murB (DAETH_07190). Alternatively: UDP-N-acetylmuramate + NADP+ <=> UDP-N-acetyl-3-(1-carboxyvinyl)-D-glucosamine + NADPH + H+ (R03192, EC 1.3.1.98). Catalysed by UDP-N-acetylmuramate dehydrogenase: murB.

## Reaction sequence 2
(1) alpha-D-Galactose => alpha-D-Galactose 1-phosphate. ATP + alpha-D-Galactose <=> ADP + alpha-D-Galactose 1-phosphate (R01092, EC 2.7.1.6). Catalysed by galactokinase: DAETH_34770.
(2) alpha-D-Galactose 1-phosphate <=> UDP-alpha-D-galactose. UDP-glucose + alpha-D-Galactose 1-phosphate <=> D-Glucose 1-phosphate + UDP-alpha-D-galactose (R00955, EC 2.7.7.12). Catalysed by UDPglucose--hexose-1-phosphate uridylyltransferase: DAETH_06980.

## Reaction sequence 3
(1) UDP-glucose <=> UDP-alpha-D-galactose (R00291, EC 5.1.3.2). Catalysed by UDP-glucose 4-epimerase: galE (DAETH_00990), DAETH_34780.
(2) UDP-alpha-D-galactose <=> UDP-alpha-D-galactofuranose (R00505, EC 5.4.99.9). Catalysed by UDP-galactopyranose mutase: DAETH_35370.

## Reaction sequence 4 (genes listed for only part of it)
(1) alpha-D-Glucose => alpha-D-Glucose 6-phosphate. ATP + alpha-D-Glucose <=> ADP + alpha-D-Glucose 6-phosphate (R01786, EC 2.7.1.2). Catalysed by glucokinase: DAETH_06530. Alternatively: Polyphosphate + alpha-D-Glucose <=> Polyphosphate + alpha-D-Glucose 6-phosphate (R02189, EC 2.7.1.63). Catalysed by polyphosphate glucokinase: DAETH_23230.
(2) alpha-D-Glucose 6-phosphate <=> D-Glucose 1-phosphate. D-Glucose 1-phosphate <=> alpha-D-Glucose 6-phosphate (R00959, EC 5.4.2.2). Catalysed by phosphoglucomutase: DAETH_03670.
(3) D-Glucose 1-phosphate <=> UDP-glucose. Reaction R00289.

## Reaction sequence 5 (genes listed for only part of it)
(1) D-Fructose 6-phosphate <=> D-Mannose 6-phosphate. D-Mannose 6-phosphate <=> D-Fructose 6-phosphate (R00772, EC 5.3.1.8). Catalysed by mannose-6-phosphate isomerase: DAETH_02010.
(2) D-Mannose 6-phosphate <=> D-Mannose 1-phosphate. Reaction R01818.
(3) D-Mannose 1-phosphate <=> GDP-mannose. GTP + D-Mannose 1-phosphate <=> Diphosphate + GDP-mannose (R00885, EC 2.7.7.13). Catalysed by mannose-1-phosphate guanylyltransferase: DAETH_00930.

## Further reactions
  1,6-Anhydro-N-acetyl-beta-muramate => N-Acetylmuramic acid 6-phosphate. ATP + 1,6-Anhydro-N-acetyl-beta-muramate + H2O <=> ADP + N-Acetylmuramic acid 6-phosphate (R12755, EC 2.7.1.170). Catalysed by anhydro-N-acetylmuramic acid kinase: DAETH_34320.
  UDP-glucose => UDP-glucuronate. UDP-glucose + H2O + 2 NAD+ <=> UDP-glucuronate + 2 NADH + 2 H+ (R00286, EC 1.1.1.22). Catalysed by UDPglucose 6-dehydrogenase: DAETH_41190.
  UDP-N-acetyl-alpha-D-glucosamine <=> UDP-N-acetyl-D-mannosamine (R00420, EC 5.1.3.14). Catalysed by UDP-N-acetylglucosamine 2-epimerase (non-hydrolysing): DAETH_19340.
  N-Acetyl-D-mannosamine => N-Acetyl-D-mannosamine 6-phosphate. ATP + N-Acetyl-D-mannosamine <=> ADP + N-Acetyl-D-mannosamine 6-phosphate (R02705, EC 2.7.1.60). Catalysed by N-acylmannosamine kinase: nanK (DAETH_16400).
  N-Acetyl-D-mannosamine 6-phosphate <=> N-Acetyl-D-glucosamine 6-phosphate. N-Acetyl-D-glucosamine 6-phosphate <=> N-Acetyl-D-mannosamine 6-phosphate (R02087, EC 5.1.3.9). Catalysed by N-acylglucosamine-6-phosphate 2-epimerase: nanE (DAETH_16280).
  N-Acetyl-D-glucosamine 6-phosphate => D-Glucosamine 6-phosphate. N-Acetyl-D-glucosamine 6-phosphate + H2O <=> D-Glucosamine 6-phosphate + Acetate (R02059, EC 3.5.1.25). Catalysed by N-acetylglucosamine-6-phosphate deacetylase: DAETH_34160.
  Chitobiose => N-Acetyl-D-glucosamine. Chitobiose + H2O <=> 2 N-Acetyl-D-glucosamine (R00022, EC 3.2.1.52). Catalysed by beta-N-acetylhexosaminidase: DAETH_16270; hexosaminidase: DAETH_16340.
  N-Acetylmuramic acid 6-phosphate <=> N-Acetyl-D-glucosamine 6-phosphate. (R)-Lactate + N-Acetyl-D-glucosamine 6-phosphate <=> N-Acetylmuramic acid 6-phosphate + H2O (R08555, EC 4.2.1.126). Catalysed by N-acetylmuramic acid 6-phosphate etherase: murQ (DAETH_34330).
  alpha-D-Glucose 6-phosphate <=> beta-D-Fructose 6-phosphate (R02740, EC 5.3.1.9). Catalysed by glucose-6-phosphate isomerase: pgi (DAETH_22170).
  alpha-D-Glucose 6-phosphate <=> D-Fructose 6-phosphate (R13199, EC 5.3.1.9). Catalysed by glucose-6-phosphate isomerase: pgi.
  D-Glucose 1-phosphate <=> ADP-glucose. ATP + D-Glucose 1-phosphate <=> Diphosphate + ADP-glucose (R00948, EC 2.7.7.27). Catalysed by glucose-1-phosphate adenylyltransferase: glgC (DAETH_12710), DAETH_24350.
  D-Glucose 1-phosphate <=> CDP-glucose. CTP + D-Glucose 1-phosphate <=> Diphosphate + CDP-glucose (R00956, EC 2.7.7.33). Catalysed by glucose-1-phosphate cytidylyltransferase: rfbF (DAETH_33650).
  D-Glucose 1-phosphate => dTDP-glucose. dTTP + D-Glucose 1-phosphate <=> Diphosphate + dTDP-glucose (R02328, EC 2.7.7.24). Catalysed by glucose-1-phosphate thymidylyltransferase: DAETH_00920.
  UDP-L-arabinose <=> UDP-L-arabinofuranose (R09009, EC 5.4.99.9). Catalysed by UDP-galactopyranose mutase: DAETH_35370.
  Arabinan => L-Arabinose. Arabinan + H2O <=> Arabinan + L-Arabinose (R01762, EC 3.2.1.55). Catalysed by alpha-L-arabinofuranosidase: abfA (DAETH_41380), abf2 (DAETH_41460).
  GDP-mannose => GDP-D-mannuronate. GDP-mannose + H2O + 2 NAD+ <=> GDP-D-mannuronate + 2 NADH + 2 H+ (R00880, EC 1.1.1.132). Catalysed by GDP-mannose 6-dehydrogenase: DAETH_33720.
  D-Fructose => D-Fructose 6-phosphate. ATP + D-Fructose <=> ADP + D-Fructose 6-phosphate (R00760, EC 2.7.1.4). Catalysed by fructokinase: DAETH_22910.

Name of this pathway: Amino sugar and nucleotide sugar metabolism - Deinococcus aetherius
KEGG pathway dah00520
Class: Metabolism > Glycan biosynthesis and metabolism

## Modules complete in this genome
  UDP-Gal biosynthesis, Gal => UDP-Gal (M00554)
  UDP-GlcNAc biosynthesis, prokaryotes, Fru-6P => UDP-GlcNAc (M00909)
  UDP-MurNAc biosynthesis, Fru-6P => UDP-MurNAc (M00995)
  UDP-Galf biosynthesis, UDP-Glc => UDP-Galf (M01004)
